Organism: Danio rerio

Receptors in cell-cell communication lists:
- cd44b: listed by CellChatDB, ConnectomeDB2025; FN1 signalling; ecm-receptor; KEGG: mmu04512; inferred from the human pair; PMID 1730778
- sdc4: listed by CellChatDB, ConnectomeDB2025; FN1 signalling; ecm-receptor; KEGG: mmu04512; inferred from the human pair; PMID 11731446
- ITGA3_ITGB1: listed by CellChatDB; FN1 signalling; ecm-receptor; KEGG: mmu04512
- ITGA4_ITGB1: listed by CellChatDB; FN1 signalling; ecm-receptor; KEGG: mmu04512
- ITGA5_ITGB1: listed by CellChatDB; FN1 signalling; ecm-receptor; KEGG: mmu04512
- ITGA8_ITGB1: listed by CellChatDB; FN1 signalling; ecm-receptor; KEGG: mmu04512
- ITGAV_ITGB1: listed by CellChatDB; FN1 signalling; ecm-receptor; KEGG: mmu04512
- cd248a: listed by ConnectomeDB2025; inferred from the human pair; PMID 17986615
- cd44a: listed by CellChatDB; FN1 signalling; ecm-receptor; KEGG: mmu04512
- col13a1: listed by ConnectomeDB2025; inferred from the human pair; PMID 11956183
- dpp4: listed by ConnectomeDB2025; inferred from the human pair; PMID 12716896
- itga2.2: listed by ConnectomeDB2025; inferred from the human pair; PMID 7688313
- itga2b: listed by ConnectomeDB2025; inferred from the human pair; PMID 15031111, 26631735, 8663002
- itga2b+itgb3a: listed by CellChatDB; FN1 signalling; ecm-receptor; KEGG: mmu04512
- itga2b+itgb3b: listed by CellChatDB; FN1 signalling; ecm-receptor; KEGG: mmu04512
- itga3b: listed by ConnectomeDB2025; inferred from the human pair; PMID 26318455
- itga4: listed by ConnectomeDB2025; inferred from the human pair; PMID 9117345
- itga4+itgb7: listed by CellChatDB; FN1 signalling; ecm-receptor; KEGG: mmu04512
- itga5: listed by ConnectomeDB2025; inferred from the human pair; PMID 36812915, 9211865
- itga8: listed by ConnectomeDB2025; inferred from the human pair; PMID 7559467, 7626807
- itga9: listed by ConnectomeDB2025; inferred from the human pair; PMID 11839764
- itgav: listed by ConnectomeDB2025; inferred from the human pair; PMID 15031111, 1693626, 18599809, 33141174
- itgav+itgb3a: listed by CellChatDB; FN1 signalling; ecm-receptor; KEGG: mmu04512
- itgav+itgb3b: listed by CellChatDB; FN1 signalling; ecm-receptor; KEGG: mmu04512
- itgav+itgb6: listed by CellChatDB; FN1 signalling; ecm-receptor; KEGG: mmu04512
- itgav+itgb8: listed by CellChatDB; FN1 signalling; ecm-receptor; KEGG: mmu04512
- itgb1a: listed by ConnectomeDB2025; inferred from the human pair; PMID 18599809, 26318455, 33962943, 36812915
- itgb3b: listed by ConnectomeDB2025; inferred from the human pair; PMID 15031111, 26631735, 28092265
- itgb6: listed by ConnectomeDB2025; inferred from the human pair; PMID 1532572
- itgb7: listed by ConnectomeDB2025; inferred from the human pair; PMID 1372909
- itgb8: listed by ConnectomeDB2025; inferred from the human pair; PMID 7542940
- mag: listed by ConnectomeDB2025; inferred from the human pair; PMID 11423128
- sdc2: listed by ConnectomeDB2025; inferred from the human pair; PMID 10772816
- si:dkey-87k14.1: listed by ConnectomeDB2025; inferred from the human pair; PMID 24585683
- tshr: listed by ConnectomeDB2025; inferred from the human pair; PMID 11981027

Ligand: fn1b